Plant reproduction > flowering > floral meristem identity control > regulatory protein (SEPALLATA)
Manihot esculenta, MapMan bin assignment (MapMan store resource 540)

Identifier: 28.1.4.8
Parent bin: Plant reproduction > flowering > floral meristem identity control

Genes assigned to this bin (5):
- LOC110622866 (MADS-box protein CMB1)
- LOC110600343 (agamous-like MADS-box protein MADS2)
- LOC110617901 (agamous-like MADS-box protein MADS2)
- LOC110629731 (agamous-like MADS-box protein MADS4)
- LOC110615940 (agamous-like MADS-box protein MADS3)
